Galactose metabolism in Streptomyces murinus

Class: Carbohydrate metabolism. Proteins placed by automatic annotation (unreviewed entries).

Member: galactokinase (EC 2.7.1.6). Genes: galK (HDA42_003298, A0A7W3RLJ3)
  alpha-D-galactose + ATP = alpha-D-galactose 1-phosphate + ADP + H(+) [RHEA:13553]
Member: UDP-glucose--hexose-1-phosphate uridylyltransferase (EC 2.7.7.12). Genes: HDA42_003300 (A0A7W3NP81)
  alpha-D-galactose 1-phosphate + UDP-alpha-D-glucose = alpha-D-glucose 1-phosphate + UDP-alpha-D-galactose [RHEA:13989]
Member: UDP-glucose 4-epimerase (EC 5.1.3.2). Genes: HDA42_003142 (A0A7W3NNU0), HDA42_003299 (A0A7W3RLI5), HDA42_006508 (A0A7W3RPG5)
  UDP-alpha-D-glucose = UDP-alpha-D-galactose [RHEA:22168]
